Pathway: Lysine biosynthesis - Sinorhizobium numidicum
KEGG pathway enu00300
Organism: Sinorhizobium numidicum (Prokaryotes > Bacteria > Alphaproteobacteria > Sinorhizobium)
Derived from the reference map by orthology, which does not show that the pathway is active here.
Class: Metabolism > Amino acid metabolism

[Lysine biosynthesis, succinyl-DAP pathway, aspartate => lysine (module M00016, complete in this genome)]
Step 1: L-Aspartate => 4-Phospho-L-aspartate. ATP + L-Aspartate <=> ADP + 4-Phospho-L-aspartate (R00480, EC 2.7.2.4). Catalysed by aspartate kinase: PYH37_005110.
Step 2: 4-Phospho-L-aspartate => L-Aspartate 4-semialdehyde. L-Aspartate 4-semialdehyde + Orthophosphate + NADP+ <=> 4-Phospho-L-aspartate + NADPH + H+ (R02291, EC 1.2.1.11). Catalysed by aspartate-semialdehyde dehydrogenase: PYH37_005785, PYH37_006264.
Step 3: L-Aspartate 4-semialdehyde => (2S,4S)-4-Hydroxy-2,3,4,5-tetrahydrodipicolinate. L-Aspartate 4-semialdehyde + Pyruvate <=> (2S,4S)-4-Hydroxy-2,3,4,5-tetrahydrodipicolinate + H2O (R10147, EC 4.3.3.7). Catalysed by 4-hydroxy-tetrahydrodipicolinate synthase: dapA (PYH37_003306), PYH37_004398, PYH37_000351.
Step 4: (2S,4S)-4-Hydroxy-2,3,4,5-tetrahydrodipicolinate => 2,3,4,5-Tetrahydrodipicolinate. 2,3,4,5-Tetrahydrodipicolinate + NAD+ + H2O <=> (2S,4S)-4-Hydroxy-2,3,4,5-tetrahydrodipicolinate + NADH + H+ (R04198, EC 1.17.1.8). Catalysed by 4-hydroxy-tetrahydrodipicolinate reductase: dapB (PYH37_002353). Alternatively: 2,3,4,5-Tetrahydrodipicolinate + NADP+ + H2O <=> (2S,4S)-4-Hydroxy-2,3,4,5-tetrahydrodipicolinate + NADPH + H+ (R04199, EC 1.17.1.8). Catalysed by 4-hydroxy-tetrahydrodipicolinate reductase: dapB.
Step 5: 2,3,4,5-Tetrahydrodipicolinate => N-Succinyl-2-L-amino-6-oxoheptanedioate. Succinyl-CoA + 2,3,4,5-Tetrahydrodipicolinate + H2O <=> CoA + N-Succinyl-2-L-amino-6-oxoheptanedioate (R04365, EC 2.3.1.117). Catalysed by 2,3,4,5-tetrahydropyridine-2,6-dicarboxylate N-succinyltransferase: dapD (PYH37_002641).
Step 6: N-Succinyl-2-L-amino-6-oxoheptanedioate <=> N-Succinyl-LL-2,6-diaminoheptanedioate. N-Succinyl-LL-2,6-diaminoheptanedioate + 2-Oxoglutarate <=> N-Succinyl-2-L-amino-6-oxoheptanedioate + L-Glutamate (R04475, EC 2.6.1.17). Catalysed by acetylornithine/N-succinyldiaminopimelate aminotransferase: PYH37_002723.
Step 7: N-Succinyl-LL-2,6-diaminoheptanedioate => LL-2,6-Diaminoheptanedioate. N-Succinyl-LL-2,6-diaminoheptanedioate + H2O <=> Succinate + LL-2,6-Diaminoheptanedioate (R02734, EC 3.5.1.18). Catalysed by succinyl-diaminopimelate desuccinylase: dapE (PYH37_002632).
Step 8: LL-2,6-Diaminoheptanedioate <=> meso-2,6-Diaminoheptanedioate (R02735, EC 5.1.1.7). Catalysed by diaminopimelate epimerase: dapF (PYH37_005696).
Step 9: meso-2,6-Diaminoheptanedioate => L-Lysine. meso-2,6-Diaminoheptanedioate <=> L-Lysine + CO2 (R00451, EC 4.1.1.20). Catalysed by diaminopimelate decarboxylase: lysA (PYH37_005148).

[Further reactions]
  meso-2,6-Diaminoheptanedioate => UDP-N-acetylmuramoyl-L-alanyl-gamma-D-glutamyl-meso-2,6-diaminopimelate. ATP + UDP-N-acetylmuramoyl-L-alanyl-D-glutamate + meso-2,6-Diaminoheptanedioate <=> ADP + Orthophosphate + UDP-N-acetylmuramoyl-L-alanyl-gamma-D-glutamyl-meso-2,6-diaminopimelate (R02788, EC 6.3.2.13). Catalysed by UDP-N-acetylmuramoyl-L-alanyl-D-glutamate--2,6-diaminopimelate ligase: PYH37_004650.
  UDP-N-acetylmuramoyl-L-alanyl-gamma-D-glutamyl-meso-2,6-diaminopimelate => UDP-N-acetylmuramoyl-L-alanyl-D-glutamyl-6-carboxy-L-lysyl-D-alanyl-D-alanine. ATP + UDP-N-acetylmuramoyl-L-alanyl-gamma-D-glutamyl-meso-2,6-diaminopimelate + D-Alanyl-D-alanine <=> ADP + Orthophosphate + UDP-N-acetylmuramoyl-L-alanyl-D-glutamyl-6-carboxy-L-lysyl-D-alanyl-D-alanine (R04617, EC 6.3.2.10). Catalysed by UDP-N-acetylmuramoyl-tripeptide--D-alanyl-D-alanine ligase: PYH37_004649.
  L-Homoserine <=> L-Aspartate 4-semialdehyde. L-Homoserine + NAD+ <=> L-Aspartate 4-semialdehyde + NADH + H+ (R01773, EC 1.1.1.3). Catalysed by homoserine dehydrogenase: PYH37_003931.
  L-Homoserine <=> L-Aspartate 4-semialdehyde. L-Homoserine + NADP+ <=> L-Aspartate 4-semialdehyde + NADPH + H+ (R01775, EC 1.1.1.3). Catalysed by homoserine dehydrogenase: PYH37_003931.

[Modules complete in this genome]
  Lysine biosynthesis, succinyl-DAP pathway, aspartate => lysine (M00016)
